# Protein homeostasis > protein storage > seed storage protein activities > 7S globulin family > globulin seed storage protein (PAP85)

Organism: Zea mays
Source: MapMan bin assignment (MapMan store resource 537)

Genes assigned to this bin (3):
- LOC542382 (globulin 2)
- Zm00001d003801
- LOC732801 (globulin 1)

Identifier: 19.5.1.4.3
Parent bin: Protein homeostasis > protein storage > seed storage protein activities > 7S globulin family
